Cellular respiration > oxidative phosphorylation > NADH dehydrogenase complex > non-core modules > beta subcomplex > component NDUFB9
Oryza sativa ssp. japonica, MapMan bin assignment (PLAZA 5.0)

Identifier: 2.4.1.4.2.7
Parent bin: Cellular respiration > oxidative phosphorylation > NADH dehydrogenase complex > non-core modules > beta subcomplex

Genes assigned to this bin (1):
- LOC4342058 (NADH dehydrogenase [ubiquinone] 1 beta subcomplex subunit 9)
